Campylobacter jejuni 100

Carbohydrate-active enzymes of this genome, by CAZy family (locus or protein name [GenBank protein]).
Taxonomy ID: 197
Lineage: cellular organisms; Bacteria; Pseudomonadati; Campylobacterota; Epsilonproteobacteria; Campylobacterales; Campylobacteraceae; Campylobacter
Glycoside Hydrolases (GH) in 4 proteins; GlycosylTransferases (GT) in 23 proteins; Carbohydrate Esterases (CE) in 1 proteins; Carbohydrate-Binding Modules (CBM) in 1 proteins

GH23 (1): CMV38_0870 [ATE68803.1]
GH23+CBM50 (1): CMV38_0674 [ATE68637.1]
GH24 (1): CMV38_1079 [ATE68985.1]
GHnc (1): CMV38_1651 [ATE69500.1]
GT2 (3): CMV38_1561 (fragment) [ATE69415.1]; CMV38_1209 [ATE69107.1]; CMV38_1221 [ATE69115.1]
GT2+GT2 (1): CMV38_1217 [ATE69113.1]
GT4 (4): CMV38_1208 (fragment) [ATE69106.1]; CMV38_1205 [ATE69103.1]; CMV38_1207 (fragment) [ATE69105.1]; CMV38_1210 [ATE69108.1]
GT9 (2): CMV38_1214 [ATE69112.1]; CMV38_1231 [ATE69121.1]
GT19 (1): CMV38_0311 [ATE68319.1]
GT28 (1): CMV38_1116 [ATE69022.1]
GT32 (2): CMV38_1228 (fragment) [ATE69120.1]; CMV38_1220 [ATE69114.1]
GT42 (1): CMV38_1224 [ATE69116.1]
GT51 (1): CMV38_0527 [ATE68511.1]
GT66 (1): CMV38_1206 [ATE69104.1]
GT82 (1): CMV38_1227 [ATE69119.1]
GT107+GT107 (1): CMV38_1536 [ATE69394.1]
GT111 (1): CMV38_1554 [ATE69410.1]
GT119 (2): CMV38_1368 [ATE69247.1]; CMV38_1115 [ATE69021.1]
GTnc (1): CMV38_1453 [ATE69324.1]
CE11 (1): CMV38_2065 [ATE69891.1]